N-acetylmuramate degradation in Schleiferia thermophila

Class: Amino-sugar metabolism. Proteins placed by automatic annotation (unreviewed entries).

Member: N-acetylmuramic acid 6-phosphate etherase (EC 4.2.1.126). Genes: murQ (DES35_101647, A0A369A7M9)
  N-acetyl-D-muramate 6-phosphate + H2O = N-acetyl-D-glucosamine 6-phosphate + (R)-lactate [RHEA:26410]
